A KEGG organism pathway
Organism: Bombilactobacillus bombi (Prokaryotes > Bacteria > Bacilli > Bombilactobacillus)
Derived from the reference map by orthology, which does not show that the pathway is active here.
Only part of this genome's gene assignments is listed here.

Reactions
- Dihydropteroate => Dihydrofolate. ATP + Dihydropteroate + L-Glutamate <=> ADP + Orthophosphate + Dihydrofolate (R02237, EC 6.3.2.12, 6.3.2.17). Catalysed by dihydrofolate synthase / folylpolyglutamate synthase: DS830_03930.
- Dihydrofolate <=> Tetrahydrofolate. Tetrahydrofolate + NAD+ <=> Dihydrofolate + NADH + H+ (R00936, EC 1.5.1.3). Catalysed by dihydrofolate reductase: DS830_03440.
- Dihydrofolate <=> Tetrahydrofolate. Tetrahydrofolate + NADP+ <=> Dihydrofolate + NADPH + H+ (R00939, EC 1.5.1.3). Catalysed by dihydrofolate reductase: DS830_03440.
- Dihydrofolate <=> Folate. Dihydrofolate + NAD+ <=> Folate + NADH + H+ (R02235, EC 1.5.1.3). Catalysed by dihydrofolate reductase: DS830_03440.
- Folate => Tetrahydrofolate. Tetrahydrofolate + 2 NAD+ <=> Folate + 2 NADH + 2 H+ (R00937, EC 1.5.1.3). Catalysed by dihydrofolate reductase: DS830_03440.
- Tetrahydrofolate <=> THF-L-glutamate. ATP + Tetrahydrofolate + L-Glutamate <=> ADP + Orthophosphate + THF-L-glutamate (R00942, EC 6.3.2.17). Catalysed by dihydrofolate synthase / folylpolyglutamate synthase: DS830_03930.
- Folate => Tetrahydrofolate. Tetrahydrofolate + 2 NADP+ <=> Folate + 2 NADPH + 2 H+ (R00940, EC 1.5.1.3). Catalysed by dihydrofolate reductase: DS830_03440.
- Dihydrofolate <=> Folate. Dihydrofolate + NADP+ <=> Folate + NADPH + H+ (R02236, EC 1.5.1.3). Catalysed by dihydrofolate reductase: DS830_03440.
- 7,8-Dihydrobiopterin => Tetrahydrobiopterin. Tetrahydrobiopterin + NADP+ <=> 7,8-Dihydrobiopterin + NADPH + H+ (R11765, EC 1.5.1.3). Catalysed by dihydrofolate reductase: DS830_03440.
- THF-polyglutamate <=> THF-polyglutamate. ATP + THF-polyglutamate(n) + L-Glutamate <=> ADP + Orthophosphate + THF-polyglutamate(n+1) (R04241, EC 6.3.2.17). Catalysed by dihydrofolate synthase / folylpolyglutamate synthase: DS830_03930.

The pathway described above: Folate biosynthesis - Bombilactobacillus bombi
KEGG pathway lbm00790
Class: Metabolism > Metabolism of cofactors and vitamins
